L-citrulline biosynthesis in Dictyota dichotoma
Subsystem of 16bestgem Dictyota dichotoma MALE, a genome-scale metabolic model of Dictyota dichotoma. It holds 7 reactions and 13 genes.

- H2O + L-arginine ⇌ urea + L-ornithine in the cytosol. L-Arginine amidinohydrolase, encoded by (D_dichotoma_M_contig985_20500_1) or (D_dichotoma_M_contig1392_2905_1) or (D_dichotoma_M_contig4030_13240_1) or (D_dichotoma_M_contig458_14461_1) or (D_dichotoma_M_contig1968_6095_1) or (D_dichotoma_M_contig4318_13918_1).
- L-ornithine + carbamoyl phosphate ⇌ H+ + L-citrulline + phosphate in the cytosol. Carbamoyl-phosphate:L-ornithine carbamoyltransferase, encoded by (D_dichotoma_M_contig2881_9949_1) or (D_dichotoma_M_contig123_1816_1).
- L-ornithine + 2-oxoglutarate ⇌ L-glutamate + L-glutamate-5-semialdehyde in the cytosol. Ornithine--oxo-glutarate aminotransferase, encoded by (D_dichotoma_M_contig790_18726_1) or (D_dichotoma_M_contig1214_1729_1).
- L-glutamate + ATP → γ-L-glutamyl 5-phosphate + ADP in the cytosol. ATP:L-glutamate 5-phosphotransferase, encoded by (D_dichotoma_M_contig954_20264_1) or (D_dichotoma_M_contig1728_4922_1).
- γ-L-glutamyl 5-phosphate + NADPH + H+ → L-glutamate-5-semialdehyde + phosphate + NADP+ in the cytosol. L-Glutamate-5-semialdehyde:NADP+ 5-oxidoreductase (phosphorylationg), encoded by D_dichotoma_M_contig1728_4922_1.
- H+ + H2O + (S)-1-pyrroline-5-carboxylate ⇌ L-glutamate-5-semialdehyde in the cytosol. L-glutamate 5-semialdehyde dehydratase (spontaneous), no gene assigned.
- an electron-transfer quinone + L-proline → an electron-transfer quinol + H+ + (S)-1-pyrroline-5-carboxylate in the cytosol. RXN-14903, encoded by D_dichotoma_M_contig2352_7993_1.